Hypericibacter-adhaerens (paromita98/RECONSTRUCTION-OF-GENOME-SCALE-METABOLIC-MODEL): alkane oxidation
Organism: Hypericibacter adhaerens
23 reactions and 38 genes.

reaction | equation | compartment | EC | gene rule | PMID
2,5-dioxopentanoate:NADP+ 5-oxidoreductase | H2O + NADP + 2,5-Dioxopentanoate <=> 2 H+ + 2-Oxoglutarate + NADPH | cytosol | 1.2.1.3, 1.1.1.70 | NZ_CP042582_1_1089426_1090826 or NZ_CP042582_1_1453657_1452206 or NZ_CP042582_1_1991467_1992936 or NZ_CP042582_1_2425901_2427379 or NZ_CP042582_1_2951513_2950020 or NZ_CP042582_1_2965611_2967056 or NZ_CP042582_1_3060313_3058838 or NZ_CP042582_1_3361467_3360052 or NZ_CP042582_1_4032041_4030596 or NZ_CP042582_1_4076537_4075089 or NZ_CP042582_1_4664060_4662630 or NZ_CP042582_1_5062101_5063570 or NZ_CP042582_1_5118402_5119871 or NZ_CP042582_1_5321952_5320549 or NZ_CP042582_1_5355824_5357293 or NZ_CP042582_1_714560_713142 or NZ_CP042582_1_716219_714801 or NZ_CP042582_1_722173_720722 or NZ_CP042582_1_957143_958567 | -
Acetaldehyde:NAD+ oxidoreductase | H2O + NAD + Acetaldehyde => 2 H+ + NADH + Acetate | cytosol | 1.2.1.5 | NZ_CP042582_1_1089426_1090826 or NZ_CP042582_1_1453657_1452206 or NZ_CP042582_1_1991479_1992948 or NZ_CP042582_1_2425901_2427379 or NZ_CP042582_1_2951513_2950020 or NZ_CP042582_1_2965782_2967065 or NZ_CP042582_1_3060313_3058838 or NZ_CP042582_1_3361473_3360076 or NZ_CP042582_1_4032050_4030602 or NZ_CP042582_1_4076537_4075089 or NZ_CP042582_1_5062101_5063570 or NZ_CP042582_1_5118414_5119880 or NZ_CP042582_1_5355824_5357293 or NZ_CP042582_1_714560_713142 or NZ_CP042582_1_716219_714801 or NZ_CP042582_1_722167_720719 or NZ_CP042582_1_957101_958552 | -
3-aminopropanal:NAD+ oxidoreductase | 2 H+ + NADH + beta-Alanine <=> H2O + NAD + 3-Aminopropanal | cytosol | 1.2.1.5 | NZ_CP042582_1_1089426_1090826 or NZ_CP042582_1_1453657_1452206 or NZ_CP042582_1_1991479_1992948 or NZ_CP042582_1_2425901_2427379 or NZ_CP042582_1_2951513_2950020 or NZ_CP042582_1_2965602_2967047 or NZ_CP042582_1_3060313_3058838 or NZ_CP042582_1_3361473_3360076 or NZ_CP042582_1_4032050_4030602 or NZ_CP042582_1_4076537_4075089 or NZ_CP042582_1_5062101_5063570 or NZ_CP042582_1_5118402_5119871 or NZ_CP042582_1_5355824_5357293 or NZ_CP042582_1_714560_713142 or NZ_CP042582_1_716219_714801 or NZ_CP042582_1_722167_720719 or NZ_CP042582_1_957101_958552 | -
D-Glyceraldehyde:NAD+ oxidoreductase | H2O + NAD + D-Glyceraldehyde => 2 H+ + NADH + Glycerate | cytosol | 1.2.1.3, 1.1.1.70 | NZ_CP042582_1_1089426_1090826 or NZ_CP042582_1_1453657_1452206 or NZ_CP042582_1_1991488_1992942 or NZ_CP042582_1_2425901_2427379 or NZ_CP042582_1_2951513_2950020 or NZ_CP042582_1_2965602_2967047 or NZ_CP042582_1_3060313_3058838 or NZ_CP042582_1_3361467_3360052 or NZ_CP042582_1_4032050_4030602 or NZ_CP042582_1_4076537_4075089 or NZ_CP042582_1_5062143_5063585 or NZ_CP042582_1_5118402_5119871 or NZ_CP042582_1_5355824_5357293 or NZ_CP042582_1_714560_713142 or NZ_CP042582_1_716219_714801 or NZ_CP042582_1_722218_720725 or NZ_CP042582_1_957143_958567 | -
4-Aminobutyraldehyde:NAD+ oxidoreductase | H2O + NADP + 4-Aminobutanal => 2 H+ + NADPH + GABA | cytosol | 1.2.1.3, 1.1.1.70 | NZ_CP042582_1_1089426_1090826 or NZ_CP042582_1_1453657_1452206 or NZ_CP042582_1_1991488_1992942 or NZ_CP042582_1_2425901_2427379 or NZ_CP042582_1_2951513_2950020 or NZ_CP042582_1_2965602_2967047 or NZ_CP042582_1_3060313_3058838 or NZ_CP042582_1_3361467_3360052 or NZ_CP042582_1_4032050_4030602 or NZ_CP042582_1_4076537_4075089 or NZ_CP042582_1_5062143_5063585 or NZ_CP042582_1_5118402_5119871 or NZ_CP042582_1_5355824_5357293 or NZ_CP042582_1_714560_713142 or NZ_CP042582_1_716219_714801 or NZ_CP042582_1_722218_720725 or NZ_CP042582_1_957143_958567 | -
4-aminobutanal:NAD+ 1-oxidoreductase | H2O + NAD + 4-Aminobutanal => 2 H+ + NADH + GABA | cytosol | 1.2.1.3, 1.1.1.70 | NZ_CP042582_1_1089426_1090826 or NZ_CP042582_1_1453657_1452206 or NZ_CP042582_1_1991488_1992942 or NZ_CP042582_1_2425901_2427379 or NZ_CP042582_1_2951513_2950020 or NZ_CP042582_1_2965602_2967047 or NZ_CP042582_1_3060313_3058838 or NZ_CP042582_1_3361467_3360052 or NZ_CP042582_1_4032050_4030602 or NZ_CP042582_1_4076537_4075089 or NZ_CP042582_1_5062143_5063585 or NZ_CP042582_1_5118402_5119871 or NZ_CP042582_1_5355824_5357293 or NZ_CP042582_1_714560_713142 or NZ_CP042582_1_716219_714801 or NZ_CP042582_1_722173_720722 or NZ_CP042582_1_957143_958567 | -
Indole-3-acetaldehyde:NAD+ oxidoreductase | H2O + NAD + Indoleacetaldehyde <=> 2 H+ + NADH + Indoleacetate | cytosol | 1.2.1.3, 1.1.1.70 | NZ_CP042582_1_1089426_1090826 or NZ_CP042582_1_1453657_1452206 or NZ_CP042582_1_1991488_1992942 or NZ_CP042582_1_2425901_2427379 or NZ_CP042582_1_2951513_2950020 or NZ_CP042582_1_2965602_2967047 or NZ_CP042582_1_3060313_3058838 or NZ_CP042582_1_3361467_3360052 or NZ_CP042582_1_4032050_4030602 or NZ_CP042582_1_4076537_4075089 or NZ_CP042582_1_5062143_5063585 or NZ_CP042582_1_5118402_5119871 or NZ_CP042582_1_5355824_5357293 or NZ_CP042582_1_714560_713142 or NZ_CP042582_1_716219_714801 or NZ_CP042582_1_722218_720725 or NZ_CP042582_1_957143_958567 | -
2-Propyn-1-al:NAD+ oxidoreductase | H2O + NAD + 2-Propyn-1-al <=> 2 H+ + NADH + Propynoate | cytosol | 1.2.1.3, 1.1.1.70 | NZ_CP042582_1_1089426_1090826 or NZ_CP042582_1_1453657_1452206 or NZ_CP042582_1_1991488_1992942 or NZ_CP042582_1_2425901_2427379 or NZ_CP042582_1_2951513_2950020 or NZ_CP042582_1_2965602_2967047 or NZ_CP042582_1_3060313_3058838 or NZ_CP042582_1_3361467_3360052 or NZ_CP042582_1_4032050_4030602 or NZ_CP042582_1_4076537_4075089 or NZ_CP042582_1_5062143_5063585 or NZ_CP042582_1_5118402_5119871 or NZ_CP042582_1_5355824_5357293 or NZ_CP042582_1_714560_713142 or NZ_CP042582_1_716219_714801 or NZ_CP042582_1_722218_720725 or NZ_CP042582_1_957143_958567 | -
D-Glucuronolactone:NAD+ oxidoreductase | 2 H2O + NAD + Glucurone => 3 H+ + NADH + D-Glucarate | cytosol | 1.2.1.3, 1.1.1.70 | NZ_CP042582_1_1089426_1090826 or NZ_CP042582_1_1453657_1452206 or NZ_CP042582_1_1991488_1992942 or NZ_CP042582_1_2425901_2427379 or NZ_CP042582_1_2951513_2950020 or NZ_CP042582_1_2965602_2967047 or NZ_CP042582_1_3060313_3058838 or NZ_CP042582_1_3361467_3360052 or NZ_CP042582_1_4032050_4030602 or NZ_CP042582_1_4076537_4075089 or NZ_CP042582_1_5062143_5063585 or NZ_CP042582_1_5118402_5119871 or NZ_CP042582_1_5355824_5357293 or NZ_CP042582_1_714560_713142 or NZ_CP042582_1_716219_714801 or NZ_CP042582_1_722218_720725 or NZ_CP042582_1_957143_958567 | -
4-Trimethylammoniobutanal:NAD+ 1-oxidoreductase | H2O + NAD + 4-Trimethylammoniobutanal <=> 2 H+ + NADH + gamma-butyrobetaine | cytosol | 1.2.1.3, 1.1.1.70 | NZ_CP042582_1_1089426_1090826 or NZ_CP042582_1_1453657_1452206 or NZ_CP042582_1_1991479_1992948 or NZ_CP042582_1_2425901_2427379 or NZ_CP042582_1_2951513_2950020 or NZ_CP042582_1_2965629_2967080 or NZ_CP042582_1_3060313_3058838 or NZ_CP042582_1_3361467_3360052 or NZ_CP042582_1_4032008_4030599 or NZ_CP042582_1_4076537_4075089 or NZ_CP042582_1_4664108_4662582 or NZ_CP042582_1_5062143_5063585 or NZ_CP042582_1_5118414_5119880 or NZ_CP042582_1_5321901_5320552 or NZ_CP042582_1_5355824_5357293 or NZ_CP042582_1_714560_713142 or NZ_CP042582_1_716219_714801 or NZ_CP042582_1_722155_720719 or NZ_CP042582_1_957143_958567 | -
3,4-Dihydroxyphenylacetaldehyde:NAD+ oxidoreductase | H2O + NAD + Protocatechuatealdehyde <=> 2 H+ + NADH + Homoprotocatechuate | cytosol | 1.2.1.29 | NZ_CP042582_1_1089414_1090832 or NZ_CP042582_1_1453657_1452206 or NZ_CP042582_1_1991479_1992948 or NZ_CP042582_1_2425892_2427355 or NZ_CP042582_1_2951513_2950020 or NZ_CP042582_1_2965602_2967047 or NZ_CP042582_1_3060313_3058838 or NZ_CP042582_1_3361473_3360076 or NZ_CP042582_1_4032008_4030599 or NZ_CP042582_1_4076537_4075089 or NZ_CP042582_1_4664084_4662636 or NZ_CP042582_1_5062101_5063570 or NZ_CP042582_1_5118414_5119880 or NZ_CP042582_1_5355824_5357293 or NZ_CP042582_1_714560_713142 or NZ_CP042582_1_716219_714801 or NZ_CP042582_1_722167_720719 or NZ_CP042582_1_957101_958552 | -
(S)-Methylmalonate semialdehyde:NAD+ oxidoreductase | H2O + NAD + 3-Oxo-2-methylpropanoate <=> 2 H+ + NADH + Methylmalonate | cytosol | 1.2.1.3, 1.1.1.70 | NZ_CP042582_1_1089426_1090826 or NZ_CP042582_1_1453657_1452206 or NZ_CP042582_1_1991488_1992942 or NZ_CP042582_1_2425901_2427379 or NZ_CP042582_1_2951513_2950020 or NZ_CP042582_1_2965602_2967047 or NZ_CP042582_1_3060313_3058838 or NZ_CP042582_1_3361467_3360052 or NZ_CP042582_1_4032050_4030602 or NZ_CP042582_1_4076537_4075089 or NZ_CP042582_1_5062143_5063585 or NZ_CP042582_1_5118402_5119871 or NZ_CP042582_1_5355824_5357293 or NZ_CP042582_1_714560_713142 or NZ_CP042582_1_716219_714801 or NZ_CP042582_1_722218_720725 or NZ_CP042582_1_957143_958567 | -
Imidazole acetaldehyde:NAD+ oxidoreductase | H2O + NAD + Imidazole acetaldehyde <=> 2 H+ + NADH + 4-Imidazoleacetate | cytosol | 1.2.1.3, 1.1.1.70 | NZ_CP042582_1_1089426_1090826 or NZ_CP042582_1_1453657_1452206 or NZ_CP042582_1_1991488_1992942 or NZ_CP042582_1_2425901_2427379 or NZ_CP042582_1_2951513_2950020 or NZ_CP042582_1_2965602_2967047 or NZ_CP042582_1_3060313_3058838 or NZ_CP042582_1_3361467_3360052 or NZ_CP042582_1_4032050_4030602 or NZ_CP042582_1_4076537_4075089 or NZ_CP042582_1_5062143_5063585 or NZ_CP042582_1_5118402_5119871 or NZ_CP042582_1_5355824_5357293 or NZ_CP042582_1_714560_713142 or NZ_CP042582_1_716219_714801 or NZ_CP042582_1_722218_720725 or NZ_CP042582_1_957143_958567 | -
3alpha,7alpha-Dihydroxy-5beta-cholestan-26-al:NAD+ oxidoreductase | H2O + NAD + 3alpha,7alpha-Dihydroxy-5beta-cholestan-26-al <=> 2 H+ + NADH + 3alpha,7alpha-Dihydroxy-5beta-cholestanate | cytosol | 1.2.1.3, 1.1.1.70 | NZ_CP042582_1_1089426_1090826 or NZ_CP042582_1_1453657_1452206 or NZ_CP042582_1_1991488_1992942 or NZ_CP042582_1_2425901_2427379 or NZ_CP042582_1_2951513_2950020 or NZ_CP042582_1_2965602_2967047 or NZ_CP042582_1_3060313_3058838 or NZ_CP042582_1_3361467_3360052 or NZ_CP042582_1_4032050_4030602 or NZ_CP042582_1_4076537_4075089 or NZ_CP042582_1_5062143_5063585 or NZ_CP042582_1_5118402_5119871 or NZ_CP042582_1_5355824_5357293 or NZ_CP042582_1_714560_713142 or NZ_CP042582_1_716219_714801 or NZ_CP042582_1_722218_720725 or NZ_CP042582_1_957143_958567 | -
3,4-Dihydroxymandelaldehyde:NAD+ oxidoreductase | H2O + NAD + 3,4-Dihydroxymandelaldehyde <=> 2 H+ + NADH + Dihydroxymandelic acid | cytosol | 1.2.1.5 | NZ_CP042582_1_1089426_1090826 or NZ_CP042582_1_1453657_1452206 or NZ_CP042582_1_1991479_1992948 or NZ_CP042582_1_2425901_2427379 or NZ_CP042582_1_2951513_2950020 or NZ_CP042582_1_2965782_2967065 or NZ_CP042582_1_3060313_3058838 or NZ_CP042582_1_3361473_3360076 or NZ_CP042582_1_4032050_4030602 or NZ_CP042582_1_4076537_4075089 or NZ_CP042582_1_5062101_5063570 or NZ_CP042582_1_5118414_5119880 or NZ_CP042582_1_5355824_5357293 or NZ_CP042582_1_714560_713142 or NZ_CP042582_1_716219_714801 or NZ_CP042582_1_722167_720719 or NZ_CP042582_1_957101_958552 | -
3-Methoxy-4-hydroxyphenylglycolaldehyde:NAD+ oxidoreductase | H2O + NAD + 3-Methoxy-4-hydroxyphenylglycolaldehyde <=> 2 H+ + NADH + Vanillylmandelic acid | cytosol | 1.2.1.5 | NZ_CP042582_1_1089426_1090826 or NZ_CP042582_1_1453657_1452206 or NZ_CP042582_1_1991479_1992948 or NZ_CP042582_1_2425901_2427379 or NZ_CP042582_1_2951513_2950020 or NZ_CP042582_1_2965782_2967065 or NZ_CP042582_1_3060313_3058838 or NZ_CP042582_1_3361473_3360076 or NZ_CP042582_1_4032050_4030602 or NZ_CP042582_1_4076537_4075089 or NZ_CP042582_1_5062101_5063570 or NZ_CP042582_1_5118414_5119880 or NZ_CP042582_1_5355824_5357293 or NZ_CP042582_1_714560_713142 or NZ_CP042582_1_716219_714801 or NZ_CP042582_1_722167_720719 or NZ_CP042582_1_957101_958552 | -
5-Hydroxyindoleacetaldehyde:NAD+ oxidoreductase | H2O + NAD + 5-Hydroxyindoleacetaldehyde <=> 2 H+ + NADH + 5-Hydroxyindoleacetate | cytosol | 1.2.1.3, 1.1.1.70 | NZ_CP042582_1_1089426_1090826 or NZ_CP042582_1_1453657_1452206 or NZ_CP042582_1_1991488_1992942 or NZ_CP042582_1_2425901_2427379 or NZ_CP042582_1_2951513_2950020 or NZ_CP042582_1_2965602_2967047 or NZ_CP042582_1_3060313_3058838 or NZ_CP042582_1_3361467_3360052 or NZ_CP042582_1_4032050_4030602 or NZ_CP042582_1_4076537_4075089 or NZ_CP042582_1_5062143_5063585 or NZ_CP042582_1_5118402_5119871 or NZ_CP042582_1_5355824_5357293 or NZ_CP042582_1_714560_713142 or NZ_CP042582_1_716219_714801 or NZ_CP042582_1_722218_720725 or NZ_CP042582_1_957143_958567 | -
N4-Acetylaminobutanal:NAD+ oxidoreductase | H2O + NAD + N4-Acetylaminobutanal <=> 2 H+ + NADH + 4-Acetamidobutanoate | cytosol | 1.2.1.3, 1.1.1.70 | NZ_CP042582_1_1089426_1090826 or NZ_CP042582_1_1453657_1452206 or NZ_CP042582_1_1991488_1992942 or NZ_CP042582_1_2425901_2427379 or NZ_CP042582_1_2951513_2950020 or NZ_CP042582_1_2965602_2967047 or NZ_CP042582_1_3060313_3058838 or NZ_CP042582_1_3361467_3360052 or NZ_CP042582_1_4032050_4030602 or NZ_CP042582_1_4076537_4075089 or NZ_CP042582_1_5062143_5063585 or NZ_CP042582_1_5118402_5119871 or NZ_CP042582_1_5355824_5357293 or NZ_CP042582_1_714560_713142 or NZ_CP042582_1_716219_714801 or NZ_CP042582_1_722218_720725 or NZ_CP042582_1_957143_958567 | -
Chloroacetaldehyde:NAD+ oxidoreductase | H2O + NAD + 2-Chloroethanal <=> 2 H+ + NADH + Chloroacetic acid | cytosol | 1.2.1.3, 1.1.1.70 | NZ_CP042582_1_1089426_1090826 or NZ_CP042582_1_1453657_1452206 or NZ_CP042582_1_1991488_1992942 or NZ_CP042582_1_2425901_2427379 or NZ_CP042582_1_2951513_2950020 or NZ_CP042582_1_2965602_2967047 or NZ_CP042582_1_3060313_3058838 or NZ_CP042582_1_3361467_3360052 or NZ_CP042582_1_4032050_4030602 or NZ_CP042582_1_4076537_4075089 or NZ_CP042582_1_5062143_5063585 or NZ_CP042582_1_5118402_5119871 or NZ_CP042582_1_5355824_5357293 or NZ_CP042582_1_714560_713142 or NZ_CP042582_1_716219_714801 or NZ_CP042582_1_722218_720725 or NZ_CP042582_1_957143_958567 | -
Aldehyde:NAD+ oxidoreductase | H2O + NAD + Perillaldehyde <=> 2 H+ + NADH + Perillic acid | cytosol | 1.2.1.3, 1.1.1.70 | NZ_CP042582_1_1089426_1090826 or NZ_CP042582_1_1453657_1452206 or NZ_CP042582_1_1991488_1992942 or NZ_CP042582_1_2425901_2427379 or NZ_CP042582_1_2951513_2950020 or NZ_CP042582_1_2965602_2967047 or NZ_CP042582_1_3060313_3058838 or NZ_CP042582_1_3361467_3360052 or NZ_CP042582_1_4032050_4030602 or NZ_CP042582_1_4076537_4075089 or NZ_CP042582_1_5062143_5063585 or NZ_CP042582_1_5118402_5119871 or NZ_CP042582_1_5355824_5357293 or NZ_CP042582_1_714560_713142 or NZ_CP042582_1_716219_714801 or NZ_CP042582_1_722218_720725 or NZ_CP042582_1_957143_958567 | -
1-octanal dehydrogenase (NAD+) | H2O + NAD + octanal <=> 2 H+ + NADH + octanoate | cytosol | 1.2.1.3, 1.1.1.70 | NZ_CP042582_1_1089426_1090826 or NZ_CP042582_1_1453657_1452206 or NZ_CP042582_1_1991488_1992942 or NZ_CP042582_1_2425901_2427379 or NZ_CP042582_1_2951513_2950020 or NZ_CP042582_1_2965602_2967047 or NZ_CP042582_1_3060313_3058838 or NZ_CP042582_1_3361467_3360052 or NZ_CP042582_1_4032050_4030602 or NZ_CP042582_1_4076537_4075089 or NZ_CP042582_1_5062143_5063585 or NZ_CP042582_1_5118402_5119871 or NZ_CP042582_1_5355824_5357293 or NZ_CP042582_1_714560_713142 or NZ_CP042582_1_716219_714801 or NZ_CP042582_1_722218_720725 or NZ_CP042582_1_957143_958567 | -
fatty aldehyde dehydrogenase | H2O + NAD + 1-Octanal <=> 2 H+ + NADH + octanoate | cytosol | 1.2.1.3, 1.1.1.70 | NZ_CP042582_1_1089426_1090826 or NZ_CP042582_1_1453657_1452206 or NZ_CP042582_1_1991488_1992942 or NZ_CP042582_1_2425901_2427379 or NZ_CP042582_1_2951513_2950020 or NZ_CP042582_1_2965602_2967047 or NZ_CP042582_1_3060313_3058838 or NZ_CP042582_1_3361467_3360052 or NZ_CP042582_1_4032050_4030602 or NZ_CP042582_1_4076537_4075089 or NZ_CP042582_1_5062143_5063585 or NZ_CP042582_1_5118402_5119871 or NZ_CP042582_1_5355824_5357293 or NZ_CP042582_1_714560_713142 or NZ_CP042582_1_716219_714801 or NZ_CP042582_1_722218_720725 or NZ_CP042582_1_957143_958567 | -
3-Butyn-1-al:NAD+ oxidoreductase | H2O + NAD + 3-Butyn-1-al <=> 2 H+ + NADH + 3-Butynoate | cytosol | 1.2.1.3, 1.1.1.70 | NZ_CP042582_1_1089426_1090826 or NZ_CP042582_1_1453657_1452206 or NZ_CP042582_1_1991488_1992942 or NZ_CP042582_1_2425901_2427379 or NZ_CP042582_1_2951513_2950020 or NZ_CP042582_1_2965602_2967047 or NZ_CP042582_1_3060313_3058838 or NZ_CP042582_1_3361467_3360052 or NZ_CP042582_1_4032050_4030602 or NZ_CP042582_1_4076537_4075089 or NZ_CP042582_1_5062143_5063585 or NZ_CP042582_1_5118402_5119871 or NZ_CP042582_1_5355824_5357293 or NZ_CP042582_1_714560_713142 or NZ_CP042582_1_716219_714801 or NZ_CP042582_1_722218_720725 or NZ_CP042582_1_957143_958567 | -